Carotenoid biosynthesis - Actinoallomurus sp. NBC_01490
KEGG pathway actq00906
Organism: Actinoallomurus sp. NBC_01490 (Prokaryotes > Bacteria > Actinomycetota > Actinoallomurus)
The steps and any description are KEGG's general ones. This genome's genes are matched to them by orthology.
Class: Metabolism > Metabolism of terpenoids and polyketides

[Lycopene biosynthesis, geranylgeranyl-PP => lycopene (module M00097, complete in this genome)]
Step 1: Geranylgeranyl diphosphate => Prephytoene diphosphate. 2 Geranylgeranyl diphosphate <=> Diphosphate + Prephytoene diphosphate (R02065, EC 2.5.1.32). Catalysed by 15-cis-phytoene synthase: OG417_12410, hpnD (OG417_26115).
Step 2: Prephytoene diphosphate => 15-cis-Phytoene. Prephytoene diphosphate <=> Diphosphate + 15-cis-Phytoene (R04218, EC 2.5.1.32). Catalysed by 15-cis-phytoene synthase: OG417_12410, hpnD.
Step 3: 15-cis-Phytoene => 15,9'-dicis-Phytofluene. Reaction R09653. No gene is listed for this step.
Step 4: 15,9'-dicis-Phytofluene => 9,15,9'-tricis-zeta-Carotene. Reaction R09654. No gene is listed for this step.
Step 5: 9,15,9'-tricis-zeta-Carotene => 9,9'-dicis-zeta-Carotene. Reaction R09655. No gene is listed for this step.
Step 6: 9,9'-dicis-zeta-Carotene => 7,9,9'-tricis-Neurosporene. Reaction R09656. No gene is listed for this step.
Step 7: 7,9,9'-tricis-Neurosporene => 7,9,7',9'-tetracis-Lycopene. Reaction R09658. No gene is listed for this step.
Step 8: 7,9,7',9'-tetracis-Lycopene => Lycopene. Reaction R07512. No gene is listed for this step.
Step 9: From the product of step 2: 15-cis-Phytoene => all-trans-Phytofluene. 15-cis-Phytoene + Acceptor <=> all-trans-Phytofluene + Reduced acceptor (R09692, EC 1.3.99.28, 1.3.99.29, 1.3.99.31). Catalysed by phytoene desaturase: crtI (OG417_12415).
Step 10: all-trans-Phytofluene => all-trans-zeta-Carotene. all-trans-Phytofluene + Acceptor <=> all-trans-zeta-Carotene + Reduced acceptor (R04787, EC 1.3.99.28, 1.3.99.29, 1.3.99.31). Catalysed by phytoene desaturase: crtI.
Step 11: all-trans-zeta-Carotene => all-trans-Neurosporene. all-trans-zeta-Carotene + Reduced acceptor + Oxygen <=> all-trans-Neurosporene + 2 H2O + Acceptor (R04798, EC 1.3.99.26, 1.3.99.28, 1.3.99.31). Catalysed by phytoene desaturase: crtI.
Step 12: all-trans-Neurosporene => Lycopene. all-trans-Neurosporene + Reduced acceptor + Oxygen <=> Lycopene + Acceptor + 2 H2O (R04800, EC 1.3.99.26, 1.3.99.31). Catalysed by phytoene desaturase: crtI.

[Further reactions]
- Prephytoene diphosphate => 15-cis-Phytoene. Prephytoene diphosphate <=> all-trans-Phytoene + Diphosphate (R07270, EC 2.5.1.32). Catalysed by 15-cis-phytoene synthase: OG417_12410, hpnD.
- gamma-Carotene => Chlorobactene. gamma-Carotene + 2 Acceptor <=> Chlorobactene + 2 Reduced acceptor (R07541, EC 1.3.99.39). Catalysed by carotenoid phi-ring synthase / carotenoid chi-ring synthase: OG417_12390.
- beta-Carotene => beta-Isorenieratene. beta-Carotene + 2 Acceptor <=> beta-Isorenieratene + 2 Reduced acceptor (R07857, EC 1.3.99.39). Catalysed by carotenoid phi-ring synthase / carotenoid chi-ring synthase: OG417_12390.
- beta-Isorenieratene => Isorenieratene. beta-Isorenieratene + 2 Acceptor <=> Isorenieratene + 2 Reduced acceptor (R07858, EC 1.3.99.39). Catalysed by carotenoid phi-ring synthase / carotenoid chi-ring synthase: OG417_12390.

[Modules complete in this genome]
- Lycopene biosynthesis, geranylgeranyl-PP => lycopene (M00097)
